Organism: Beta vulgaris
Source: MapMan bin assignment (PLAZA 5.0)

Genes assigned to this bin (1):
- EL10Ac1g00318

MapMan bin: RNA processing > RNA surveillance > exosome complex > EXO9 core complex > component RRP41
Identifier: 16.4.1.1.2
Parent bin: RNA processing > RNA surveillance > exosome complex > EXO9 core complex
